Root gravitropism

Organism: Secale cereale
Source: Plant Reactome R-SCR-9928372; GO: gravitropism (GO:0009630)

Inferred computationally, by protein orthology, from the curated rice pathway; names of forms and residue numbers follow that pathway's proteins.

Part of: Gravitropism under normal or artificial gravity environments
Sub-pathways:
- Starch biosynthesis
- Gravity sensing and statolith sedimentation
- Polar auxin transport
- Root angle formation: elongation and curvature response

Genes (sub-pathways included) (70): SECCE1Rv1G0014370, SECCE1Rv1G0021820, SECCE1Rv1G0036090, SECCE1Rv1G0044110, SECCE1Rv1G0044930, SECCE1Rv1G0049540, SECCE1Rv1G0050440, SECCE1Rv1G0060570, SECCE2Rv1G0064430, SECCE2Rv1G0075100, SECCE2Rv1G0089740, SECCE2Rv1G0104270, SECCE2Rv1G0111970, SECCE2Rv1G0120990, SECCE2Rv1G0123250, SECCE2Rv1G0133810, SECCE3Rv1G0157310, SECCE3Rv1G0161170, SECCE3Rv1G0184180, SECCE3Rv1G0188140, SECCE3Rv1G0196670, SECCE4Rv1G0219530, SECCE4Rv1G0230650, SECCE4Rv1G0239650, SECCE4Rv1G0251840, SECCE4Rv1G0259680, SECCE4Rv1G0261760, SECCE4Rv1G0267710, SECCE4Rv1G0267950, SECCE4Rv1G0272640, SECCE4Rv1G0277040, SECCE4Rv1G0296140, SECCE5Rv1G0310280, SECCE5Rv1G0310950, SECCE5Rv1G0311070, SECCE5Rv1G0323170, SECCE5Rv1G0327840, SECCE5Rv1G0337280, SECCE5Rv1G0340750, SECCE5Rv1G0364080, SECCE5Rv1G0374950, SECCE5Rv1G0374960, SECCE6Rv1G0390050, SECCE6Rv1G0400380, SECCE6Rv1G0400390, SECCE6Rv1G0405380, SECCE6Rv1G0409160, SECCE6Rv1G0439530, SECCE6Rv1G0446330, SECCE6Rv1G0448430, SECCE7Rv1G0458450, SECCE7Rv1G0458460, SECCE7Rv1G0458470, SECCE7Rv1G0458480, SECCE7Rv1G0458490, SECCE7Rv1G0458500, SECCE7Rv1G0469010, SECCE7Rv1G0469020, SECCE7Rv1G0469190, SECCE7Rv1G0469200, SECCE7Rv1G0478930, SECCE7Rv1G0484130, SECCE7Rv1G0486250, SECCE7Rv1G0486360, SECCE7Rv1G0487760, SECCE7Rv1G0497230, SECCE7Rv1G0497540, SECCE7Rv1G0497610, SECCE7Rv1G0518720, SECCEUnv1G0558350
Oryza sativa Japonica Group genes: CPK13, CPK5, RBOHE, RBOHF